# Ciapin1
Organism: Mus musculus (translated from human by orthology)
Identifier: Q8WTY4
Protein name: Anamorsin

Regulation collected from pathway and interaction resources:
- Binding partners, no direction known: Cacnb3 [HINT, HuRI, IntAct; PMID 33961781, 32296183]; Glrx3 [DIP, HINT, HPRD, HuRI, IntAct, SPIKE; PMID 26302480, 27519415, 33961781, 16189514, 21516116, 25416956, 29892012, 31515488, 32296183]; Ndor1 [HINT, HuRI, IntAct; PMID 27519415, 33961781, 25416956, 31515488, 32296183]; Ndor1 [HINT, HuRI, IntAct; PMID 27519415, 33961781, 25416956, 31515488, 32296183]